One subsystem of KBase model GCF_001281385.1, a genome-scale metabolic model of Candidatus Pseudothioglobus singularis PS1: 55 reactions and 36 genes.
The model file names no subsystems; reactions are grouped by the subsystem or pathway that their identifiers have in BiGG, VMH, KEGG or MetaCyc, so a group may be only a fragment of its pathway.

reaction | equation | compartment | EC | gene rule | PMID
ATP:AMP phosphotransferase | ATP + AMP + H+ <=> 2 ADP | cytosol | 2.7.4.3 | W908_RS00665 | -
1-(5-Phospho-D-ribosyl)-5-amino-4-imidazolecarboxylate carboxy-lyase | H+ + 5'-Phosphoribosyl-4-carboxy-5-aminoimidazole => CO2 + AIR | cytosol | 4.1.1.21 | (W908_RS06640 and W908_RS06635) or W908_RS06640 or W908_RS06635 | -
2-(Formamido)-N1-(5-phosphoribosyl)acetamidine cyclo-ligase (ADP-forming) | ATP + 5'-Phosphoribosylformylglycinamidine <=> ADP + Phosphate + H+ + AIR | cytosol | 6.3.3.1 | W908_RS02030 | -
2'-Deoxyguanosine 5'-monophosphate phosphohydrolase | H2O + dGMP => Phosphate + Deoxyguanosine | cytosol | 3.1.3.5 | W908_RS05920 and W908_RS04785 | -
Deoxyguanosine:orthophosphate ribosyltransferase | Phosphate + Deoxyguanosine <=> Guanine + deoxyribose-1-phosphate | cytosol | 2.4.2.1, 2.4.2.4 | W908_RS05315 | -
guanosine:phosphate alpha-D-ribosyltransferase | Phosphate + Guanosine <=> Guanine + Ribose 1-phosphate | cytosol | 2.4.2.1, 2.4.2.15 | W908_RS05315 | -
GMP:diphosphate 5-phospho-alpha-D-ribosyltransferase | PRPP + Guanine => PPi + H+ + GMP | cytosol | 2.4.2.22, 2.4.2.7, 2.4.2.8 | W908_RS05345 | -
Guanosine 5'-monophosphate phosphohydrolase | H2O + GMP => Phosphate + Guanosine | cytosol | 3.1.3.5 | W908_RS05920 and W908_RS04785 | -
ATP:GMP phosphotransferase | ATP + H+ + GMP <=> ADP + GDP | cytosol | 2.7.4.8 | W908_RS04170 | -
Guanine aminohydrolase | H2O + H+ + Guanine => NH3 + XAN | cytosol | 3.5.4.3 | W908_RS05260 and W908_RS05080 | -
hypoxanthine:NAD+ oxidoreductase | H2O + NAD + HYXN <=> NADH + H+ + XAN | cytosol | 1.17.1.4 | W908_RS05245 or W908_RS05250 or W908_RS05250 | -
xanthine:NAD+ oxidoreductase | H2O + NAD + XAN => NADH + H+ + Urate | cytosol | 1.1.1.204, 1.17.1.4 | W908_RS05245 and W908_RS05250 | -
XMP:pyrophosphate phosphoribosyltransferase | PRPP + XAN => PPi + H+ + XMP | cytosol | 2.4.2.22, 2.4.2.8 | W908_RS05345 | -
Xanthosine-5'-phosphate:L-glutamine amido-ligase (AMP-forming) | H2O + ATP + L-Glutamine + XMP => PPi + AMP + L-Glutamate + 3 H+ + GMP | cytosol | 6.3.5.2 | W908_RS07120 and W908_RS08020 | -
Xanthosine 5'-phosphate phosphohydrolase | H2O + XMP => Phosphate + Xanthosine | cytosol | 3.1.3.5 | W908_RS05920 and W908_RS04785 | -
Xanthosine:orthophosphate ribosyltransferase | Phosphate + Xanthosine <=> XAN + Ribose 1-phosphate | cytosol | 2.4.2.-, 2.4.2.1 | W908_RS05315 | -
inosine:phosphate alpha-D-ribosyltransferase | Phosphate + Inosine <=> HYXN + Ribose 1-phosphate | cytosol | 2.4.2.1, 2.4.2.15 | W908_RS05315 | -
IMP:diphosphate phospho-D-ribosyltransferase | PRPP + HYXN => PPi + H+ + IMP | cytosol | 2.4.2.8 | W908_RS05345 | -
IMP:L-aspartate ligase (GDP-forming) | GTP + L-Aspartate + IMP => Phosphate + GDP + 2 H+ + Adenylosuccinate | cytosol | 6.3.4.4 | W908_RS03910 | -
N6-(1,2-dicarboxyethyl)AMP AMP-lyase (fumarate-forming) | Adenylosuccinate <=> AMP + Fumarate | cytosol | 4.3.2.2 | W908_RS07555 | -
1-(5'-Phosphoribosyl)-5-amino-4-(N-succinocarboxamide)-imidazole AMP-lyase | SAICAR <=> H+ + Fumarate + AICAR | cytosol | 4.3.2.2 | W908_RS07555 | -
10-Formyltetrahydrofolate:5'-phosphoribosyl-5-amino-4-imidazolecarboxamide formyltransferase | 10-Formyltetrahydrofolate + AICAR <=> Tetrahydrofolate + FAICAR | cytosol | 2.1.2.3 | W908_RS07450 | -
10-Formyltetrahydrofolate:5'-phosphoribosylglycinamide formyltransferase | 10-Formyltetrahydrofolate + GAR <=> H+ + Tetrahydrofolate + N-Formyl-GAR | cytosol | 2.1.2.2 | W908_RS02025 | -
5'-Phosphoribosylformylglycinamide:L-glutamine amido-ligase (ADP-forming) | H2O + ATP + L-Glutamine + N-Formyl-GAR => ADP + Phosphate + L-Glutamate + H+ + 5'-Phosphoribosylformylglycinamidine | cytosol | 6.3.5.3 | W908_RS02900 | -
IMP 1,2-hydrolase (decyclizing) | H2O + IMP <=> FAICAR | cytosol | 2.1.2.3, 3.5.4.10 | W908_RS07450 | -
Inosine 5'-monophosphate phosphohydrolase | H2O + IMP => Phosphate + Inosine | cytosol | 3.1.3.5, 3.1.3.99 | W908_RS05920 and W908_RS04785 | -
IMP:NAD+ oxidoreductase | H2O + NAD + IMP <=> NADH + H+ + XMP | cytosol | 1.1.1.205 | W908_RS03740 | -
Deoxyinosine:orthophosphate ribosyltransferase | Phosphate + Deoxyinosine <=> HYXN + deoxyribose-1-phosphate | cytosol | 2.4.2.1, 2.4.2.4 | W908_RS05315 | -
Deoxyadenosine:orthophosphate ribosyltransferase | Phosphate + Deoxyadenosine <=> Adenine + deoxyribose-1-phosphate | cytosol | 2.4.2.1 | W908_RS05315 | -
AMP:diphosphate phospho-D-ribosyltransferase | PRPP + Adenine => PPi + AMP + H+ | cytosol | 2.4.2.7, 2.4.2.8 | W908_RS06995 | -
Adenosine:phosphate alpha-D-ribosyltransferase | Phosphate + Adenosine <=> Adenine + Ribose 1-phosphate | cytosol | 2.4.2.1 | W908_RS05315 | -
Allantoate amidinohydrolase | H2O + Allantoate <=> Urea + Ureidoglycolate | cytosol | 3.5.3.4 | W908_RS05275 | -
(S)-ureidoglycolate amidohydrolase (decarboxylating) | H2O + 2 H+ + Ureidoglycolate => CO2 + 2 NH3 + Glyoxalate | cytosol | 3.5.1.116, 3.5.3.19 | W908_RS05270 | -
(S)-Ureidoglycolate:NADP+ oxidoreductase | NADP + Ureidoglycolate <=> NADPH + H+ + Oxalurate | cytosol | 1.1.1.154 | W908_RS08150 | -
(S)-Ureidoglycolate:NAD+ oxidoreductase | NAD + Ureidoglycolate <=> NADH + H+ + Oxalurate | cytosol | 1.1.1.154, 1.1.1.350 | W908_RS08150 | -
rxn04457 | 5-Hydroxy-2-oxo-4-ureido-2,5-dihydro-1H-imidazole-5-carboxylate => CO2 + (R)-Allantoin | cytosol | - | - | -
5-phosphoribosylamine:diphosphate phospho-alpha-D-ribosyltransferase (glutamate-amidating) | H2O + L-Glutamine + PRPP => PPi + L-Glutamate + H+ + 5-Phosphoribosylamine | cytosol | 2.4.2.14 | W908_RS07650 | -
5-Phospho-D-ribosylamine:glycine ligase (ADP-forming) | ATP + Glycine + 5-Phosphoribosylamine => ADP + Phosphate + H+ + GAR | cytosol | 6.3.4.13 | W908_RS08325 | -
ATP:GDP phosphotransferase | ATP + GDP <=> ADP + GTP | cytosol | 2.7.4.6 | W908_RS02850 | -
Adenosine 5'-monophosphate phosphohydrolase | H2O + AMP => Phosphate + Adenosine | cytosol | 3.1.3.5 | W908_RS05920 and W908_RS04785 | -
Adenosine aminohydrolase | H2O + H+ + Adenosine => NH3 + Inosine | cytosol | 3.5.4.4 | W908_RS05340 and W908_RS05210 | -
P1,P4-bis(5'-adenosyl)-tetraphosphate nucleotidebisphosphohydrolase | H2O + AppppA => 2 ADP | cytosol | 3.6.1.41 | W908_RS04220 | -
ATP:(d)GMP phosphotransferase | ATP + H+ + dGMP <=> ADP + dGDP | cytosol | 2.7.4.12, 2.7.4.8 | W908_RS04170 | -
ATP:dGDP phosphotransferase | ATP + dGDP <=> ADP + dGTP | cytosol | 2.7.4.6 | W908_RS02850 | -
1-(5-Phosphoribosyl)-5-amino-4-carboxyimidazole:L-aspartate ligase (ADP-forming) | ATP + L-Aspartate + 5'-Phosphoribosyl-4-carboxy-5-aminoimidazole => ADP + Phosphate + H+ + SAICAR | cytosol | 6.3.2.6 | W908_RS08555 | -
ATP:IDP phosphotransferase | ATP + IDP <=> ADP + ITP | cytosol | 2.7.4.6 | W908_RS02850 | -
2'-Deoxyadenosine 5'-diphosphate:oxidized-thioredoxin 2'-oxidoreductase | ADP + trdrd => H2O + dADP + trdox | cytosol | 1.17.4.1 | W908_RS04285 or W908_RS04290 | -
ATP:dAMP phosphotransferase | ATP + H+ + dAMP <=> ADP + dADP | cytosol | 2.7.4.11, 2.7.4.3 | W908_RS00665 | -
ATP:dADP phosphotransferase | ATP + dADP <=> ADP + dATP | cytosol | 2.7.4.6 | W908_RS02850 | -
ATP:sulfate adenylyltransferase | ATP + Sulfate <=> PPi + APS | cytosol | 2.7.7.4 | W908_RS00550 | -
ATP:adenylylsulfate 3'-phosphotransferase | ATP + APS <=> ADP + 3-phosphoadenylylsulfate + H+ | cytosol | 2.7.1.25 | W908_RS00550 | -
ATP:GTP 3'-diphosphotransferase | ATP + GTP <=> AMP + 2 H+ + Guanosine 5'-triphosphate,3'-diphosphate | cytosol | 2.7.6.5 | W908_RS04360 | -
2'-Deoxyadenosine 5'-monophosphate phosphohydrolase | H2O + dAMP => Phosphate + Deoxyadenosine | cytosol | 3.1.3.5 | W908_RS05920 and W908_RS04785 | -
Deoxyadenosine aminohydrolase | H2O + H+ + Deoxyadenosine => NH3 + Deoxyinosine | cytosol | 3.5.4.4 | W908_RS05340 and W908_RS05210 | -
2'-Deoxyguanosine 5'-diphosphate:oxidized-thioredoxin 2'-oxidoreductase | GDP + trdrd => H2O + dGDP + trdox | cytosol | 1.17.4.1 | W908_RS04285 or W908_RS04290 | -

Subsystem: Purine metabolism